Organism: Paracoccus alcaliphilus. Proteins placed by automatic annotation (unreviewed entries).

Sub-pathway: phosphatidylglycerol from CDP-diacylglycerol
Step 2 of 2: phosphatidylglycerophosphatase (EC 3.1.3.27). Genes: SAMN04489859_102363 (A0A1H8KR02)
  a 1,2-diacyl-sn-glycero-3-phospho-(1'-sn-glycero-3'-phosphate) + H2O = a 1,2-diacyl-sn-glycero-3-phospho-(1'-sn-glycerol) + phosphate [RHEA:33751]

Pathway: phosphatidylglycerol biosynthesis (phospholipid metabolism) in Paracoccus alcaliphilus.
